A KEGG organism pathway
Organism: Mirounga angustirostris (Northern elephant seal) (Eukaryotes > Animals > Mammals > Carnivora)
The steps and any description are KEGG's general ones. This genome's genes are matched to them by orthology.
Only part of this genome's gene assignments is listed here.

Interactions and regulation (reference wiring, genes placed by orthology)
  Key: -> activation, -| inhibition, => induced expression, =| repressed expression, --- binding, -+- dissociation, ..> indirect effect, -/- lost interaction, ... state change.
  CD86 -> CD28
  FASLG -> FAS

Genes
  TNF (123836918): tumor necrosis factor superfamily, member 2 [K03156]
  CD40 (123851850): tumor necrosis factor receptor superfamily member 5 [K03160]
  FASLG (123845410): tumor necrosis factor ligand superfamily member 6 [K04389]
  FAS (123846379): tumor necrosis factor receptor superfamily member 6 [K04390]
  IFNG (123838392): interferon gamma [K04687]
  IL12A (123863663): interleukin 12A [K05406]
  CD86 (123863434): CD86 antigen [K05413]
  IL12B (123862408): interleukin 12B [K05425]
  IL5 (123856200): interleukin 5 [K05428]
  IL2 (123847544): interleukin 2 [K05429]
  IL4 (123852453): interleukin 4 [K05430]
  IL10 (123845365): interleukin 10 [K05443]
  CD28 (123838340): CD28 antigen [K06470]
  PRF1 (123846520): perforin 1 [K07818]

The pathway described above: Allograft rejection - Mirounga angustirostris (Northern elephant seal)
KEGG pathway mano05330
Class: Human Diseases > Immune disease
